Organism: Nitrosomonas marina. Proteins placed by automatic annotation (unreviewed entries).

Sub-pathway: L-valine from pyruvate
Step 1 of 4: acetolactate synthase (EC 2.2.1.6). Genes: SAMN05216326_10566 (A0A1H9ZUM6), SAMN05216326_10565 (A0A1H9ZVN3)
  2 pyruvate + H(+) = (2S)-2-acetolactate + CO2 [RHEA:25249]
Step 2 of 4: ketol-acid reductoisomerase (NADP(+)) (EC 1.1.1.86); ketol-acid reductoisomerase [NAD(P)(+)] (EC 1.1.1.383). Genes: ilvC (SAMN05216326_10564, A0A1H9ZUH4)
  (2R)-2,3-dihydroxy-3-methylbutanoate + NADP(+) = (2S)-2-acetolactate + NADPH + H(+) [RHEA:22068]
  (2R,3R)-2,3-dihydroxy-3-methylpentanoate + NADP(+) = (S)-2-ethyl-2-hydroxy-3-oxobutanoate + NADPH + H(+) [RHEA:13493]
Step 3 of 4: dihydroxy-acid dehydratase (EC 4.2.1.9). Genes: ilvD (SAMN05216326_12330, A0A1I0DXK8)
  (2R,3R)-2,3-dihydroxy-3-methylpentanoate = (S)-3-methyl-2-oxopentanoate + H2O [RHEA:27694]
  (2R)-2,3-dihydroxy-3-methylbutanoate = 3-methyl-2-oxobutanoate + H2O [RHEA:24809]
Step 4 of 4: branched-chain-amino-acid transaminase (EC 2.6.1.42). Genes: ilvE (SAMN05216326_11162, A0A1I0BMQ8)
  L-isoleucine + 2-oxoglutarate = (S)-3-methyl-2-oxopentanoate + L-glutamate [RHEA:24801]
  L-leucine + 2-oxoglutarate = 4-methyl-2-oxopentanoate + L-glutamate [RHEA:18321]
  L-valine + 2-oxoglutarate = 3-methyl-2-oxobutanoate + L-glutamate [RHEA:24813]

Pathway: L-valine biosynthesis (amino-acid biosynthesis) in Nitrosomonas marina.
